# Amino acid metabolism > biosynthesis > shikimate family > shikimate pathway > 3-deoxy-D-arabino-heptulosonate 7-phosphate (DAHP) synthase

Organism: Olea europaea
Source: MapMan bin assignment (PLAZA 5.0)

Genes assigned to this bin (6):
Oeu007984.1, Oeu033048.1, Oeu033832.1, Oeu035834.1, Oeu042411.1, Oeu056624.1

Identifier: 4.1.5.1.1
Parent bin: Amino acid metabolism > biosynthesis > shikimate family > shikimate pathway
